DTDP-L-rhamnose biosynthesis in Thalassococcus halodurans

Class: Carbohydrate biosynthesis. Proteins placed by automatic annotation (unreviewed entries).

Member: dTDP-4-dehydrorhamnose 3,5-epimerase (EC 5.1.3.13). Genes: SAMN04488045_1849 (A0A1H5XEJ4), SAMN04488045_3570 (A0A1H6BI65)
  dTDP-4-dehydro-6-deoxy-alpha-D-glucose = dTDP-4-dehydro-beta-L-rhamnose [RHEA:16969]
Member: dTDP-4-dehydrorhamnose reductase (EC 1.1.1.133). Genes: SAMN04488045_1851 (A0A1H5XEW2), SAMN04488045_3568 (A0A1H6BJ72)
  dTDP-beta-L-rhamnose + NADP(+) = dTDP-4-dehydro-beta-L-rhamnose + NADPH + H(+) [RHEA:21796]
